One subsystem of AGORA2 Rodentibacter pneumotropicus DSM 21403, a genome-scale metabolic model of Rodentibacter pneumotropicus DSM 21403, version 2.01: 30 reactions and 16 genes.

1. 3-deoxy-D-manno-octulosonic-acid 8-phosphate synthease, reversible, EC 2.5.1.55
   D-Arabinose 5-phosphate + H2O + Phosphoenolpyruvate <=> 3-Deoxy-D-manno-octulosonate 8-phosphate + phosphate  (cytosol)
   Genes: A3GE_RS0102220

2. 3-deoxy-manno-octulosonate-8-phosphatase, EC 3.1.3.45
   H2O + 3-Deoxy-D-manno-octulosonate 8-phosphate => 3-Deoxy-D-manno-2-octulosonate + phosphate  (cytosol)
   Genes: A3GE_RS0102675

3. 3-deoxy-manno-octulosonate cytidylyltransferase, EC 2.7.7.38
   CTP + 3-Deoxy-D-manno-2-octulosonate => CMP-3-deoxy-D-manno-octulosonate + Diphosphate  (cytosol)
   Genes: A3GE_RS0107225

4. 3-deoxy-D-manno-octulosonic acid transferase, EC 2.4.99.13
   CMP-3-deoxy-D-manno-octulosonate + KDO-lipid IV(A) <=> CMP + H+ + KDO(2)-lipid IV(A)  (cytosol)

5. Endotoxin Synthesis (lauroyl transferase), EC 2.3.1.-
   Dodecanoyl-ACP (n-C12:0ACP) + KDO(2)-lipid IV(A) => acyl carrier protein + KDO(2)-lipid IV(A) with laurate  (cytosol)
   Genes: A3GE_RS0102810 or A3GE_RS0107540

6. Endotoxin Synthesis (myristoyl transferase), EC 2.3.1.-
   KDO(2)-lipid IV(A) with laurate + Myristoyl-ACP (n-C14:0ACP) => acyl carrier protein + KDO(2)-lipid (A)  (cytosol)

7. heptosyltransferase I (LPS core synthesis), EC 2.4.1.-
   ADP-L-glycero-D-manno-heptose + KDO(2)-lipid (A) => ADP + H+ + heptosyl-kdo2-lipidA  (cytosol)
   Genes: A3GE_RS0109340

8. heptosyltransferase II (LPS core synthesis), EC 2.4.1.-
   ADP-L-glycero-D-manno-heptose + heptosyl-kdo2-lipidA => ADP + H+ + heptosyl-heptosyl-kdo2-lipidA  (cytosol)
   Genes: A3GE_RS0109345 or A3GE_RS0105640 or A3GE_RS0110445

9. LPS heptose kinase I (LPS core synthesis), EC 2.7.1.166
   ATP + heptosyl-heptosyl-kdo2-lipidA => ADP + H+ + phospho-heptosyl-heptosyl-kdo2-lipidA  (cytosol)

10. heptosyltransferase III (LPS core synthesis), EC 2.4.1.-
   ADP-L-glycero-D-manno-heptose + phospho-heptosyl-heptosyl-kdo2-lipidA => ADP + H+ + heptosyl-phospho-heptosyl-heptosyl-kdo2-lipidA  (cytosol)

11. LPS heptose kinase II (LPS core synthesis), EC 2.7.1.167
   ATP + heptosyl-phospho-heptosyl-heptosyl-kdo2-lipidA => ADP + H+ + phospho-heptosyl-phospho-heptosyl-heptosyl-kdo2-lipidA  (cytosol)

12. 3-deoxy-D-manno-octulosonic acid transferase III (LPS core biosynthesis), EC 2.4.99.12
   CMP-3-deoxy-D-manno-octulosonate + phospho-heptosyl-phospho-heptosyl-heptosyl-kdo2-lipidA => CMP + H+ + kdo-phospho-heptosyl-phospho-heptosyl-heptosyl-kdo2-lipidA  (cytosol)

13. rhamnosyltransferase I (LPS core biosynthesis), EC 2.4.1.-
   dTDP-L-rhamnose + kdo-phospho-heptosyl-phospho-heptosyl-heptosyl-kdo2-lipidA => dTDP + H+ + inner core oligosaccharide lipid A (E coli)  (cytosol)

14. glucosyltransferase I (LPS core synthesis), EC 2.4.1.-
   inner core oligosaccharide lipid A (E coli) + UDPglucose => glucosyl-inner core oligosaccharide lipid A + H+ + UDP  (cytosol)

15. galactosyltransferase I (LPS core synthesis), EC 2.4.1.-
   glucosyl-inner core oligosaccharide lipid A + UDPglucose => galactosyl-glucosyl-inner core oligosaccharide lipid A + H+ + UDP  (cytosol)

16. glucosyltransferase II (LPS core synthesis), EC 2.4.1.-
   galactosyl-glucosyl-inner core oligosaccharide lipid A + UDPglucose => glucosyl-galactosyl-glucosyl-inner core oligosaccharide lipid A + H+ + UDP  (cytosol)

17. glucosyltransferase III (LPS core synthesis), EC 2.4.1.-
   glucosyl-galactosyl-glucosyl-inner core oligosaccharide lipid A + UDPglucose => glucosyl-glucosyl-galactosyl-glucosyl-inner core oligosaccharide lipid A + H+ + UDP  (cytosol)

18. heptosyltransferase IV (LPS core synthesis), EC 2.4.1.56
   ADP-L-glycero-D-manno-heptose + glucosyl-glucosyl-galactosyl-glucosyl-inner core oligosaccharide lipid A => ADP + core oligosaccharide lipid A + H+  (cytosol)

19. 3-deoxy-D-manno-octulosonic acid transferase, EC 2.4.99.12
   CMP-3-deoxy-D-manno-octulosonate + 2,3,23-Tetrakis(beta-hydroxymyristoyl)-D-glucosaminyl-1,6-beta-D-glucosamine 1,4-bisphosphate => CMP + H+ + KDO-lipid IV(A)  (cytosol)

20. sedoheptulose 7-phosphate isomerase (reversible), EC 5.3.1.-
   Sedoheptulose 7-phosphate <=> D-Glycero-D-manno-heptose 7-phosphate  (cytosol)

21. D-glycero-D-manno-heptose 7-phosphate kinase, EC 2.7.1.167, 2.7.7.70
   ATP + D-Glycero-D-manno-heptose 7-phosphate => ADP + D-Glycero-D-manno-heptose 1,7-bisphosphate + H+  (cytosol)

22. D-glycero-D-manno-heptose 1,7-bisphosphate phosphatase, EC 3.1.3.82, 3.1.3.83
   D-Glycero-D-manno-heptose 1,7-bisphosphate + H2O => D-Glycero-D-manno-heptose 1-phosphate + phosphate  (cytosol)
   Genes: A3GE_RS0108630

23. D-glycero-D-manno-hepose 1-phosphate adenyltransferase, EC 2.7.1.167, 2.7.7.70
   ATP + D-Glycero-D-manno-heptose 1-phosphate + H+ => ADP-D-glycero-D-manno-heptose + Diphosphate  (cytosol)

24. ADP-D-glycero-D-manno-heptose epimerase, EC 5.1.3.20
   ADP-D-glycero-D-manno-heptose => ADP-L-glycero-D-manno-heptose  (cytosol)
   Genes: A3GE_RS0109350

25. dTDP-4-dehydrorhamnose reductase, reversible, EC 1.1.1.133
   dTDP-4-dehydro-6-deoxy-L-mannose(2-) + H+ + NADPH <=> dTDP-L-rhamnose + NADP+  (cytosol)

26. UDP-3-O-acetylglucosamine deacetylase, EC 3.5.1.108
   H2O + UDP-3-O-(3-hydroxytetradecanoyl)-N-acetylglucosamine => Acetate + UDP-3-O-(3-hydroxytetradecanoyl)-D-glucosamine  (cytosol)
   Genes: A3GE_RS0109770

27. UDP-3-O-(3-hydroxymyristoyl)glucosamine acyltransferase, EC 2.3.1.191
   (R)-3-Hydroxytetradecanoyl-[acyl-carrier protein] + UDP-3-O-(3-hydroxytetradecanoyl)-D-glucosamine => acyl carrier protein + H+ + UDP-2,3-bis(3-hydroxytetradecanoyl)glucosamine  (cytosol)
   Genes: A3GE_RS0106780

28. Lipid A disaccaride synthase, EC 2.4.1.182
   2,3-Bis(3-hydroxytetradecanoyl)-beta-D-glucosaminyl 1-phosphate + UDP-2,3-bis(3-hydroxytetradecanoyl)glucosamine => H+ + Lipid A Disaccharide + UDP  (cytosol)
   Genes: A3GE_RS0106765

29. Tetraacyldisaccharide 4kinase, EC 2.7.1.130
   ATP + Lipid A Disaccharide => ADP + H+ + 2,3,23-Tetrakis(beta-hydroxymyristoyl)-D-glucosaminyl-1,6-beta-D-glucosamine 1,4-bisphosphate  (cytosol)
   Genes: A3GE_RS0107235

30. UDP-sugar hydrolase, EC 3.6.1.45
   H2O + UDP-2,3-bis(3-hydroxytetradecanoyl)glucosamine => 2 H+ + 2,3-Bis(3-hydroxytetradecanoyl)-beta-D-glucosaminyl 1-phosphate + UMP  (cytosol)
   Genes: A3GE_RS0109010

Genes: A3GE_RS0109350, A3GE_RS0102810, A3GE_RS0107540, A3GE_RS0108630, A3GE_RS0109340, A3GE_RS0109345, A3GE_RS0105640, A3GE_RS0110445, A3GE_RS0107225, A3GE_RS0102675, A3GE_RS0102220, A3GE_RS0106765, A3GE_RS0107235, A3GE_RS0106780, A3GE_RS0109770, A3GE_RS0109010

Subsystem: Lipopolysaccharide biosynthesis